MapMan bin: External stimuli response > pathogen > effector-triggered immunity (ETI) network > TNL-mediated effector-triggered immunity
Species: Ananas comosus
Database: MapMan bin assignment (PLAZA 5.0)
Identifier: 26.9.2.1
Parent bin: External stimuli response > pathogen > effector-triggered immunity (ETI) network
Child terms with annotated genes: External stimuli response > pathogen > effector-triggered immunity (ETI) network > TNL-mediated effector-triggered immunity > regulatory protein (ADR) (1)

External stimuli response > pathogen > effector-triggered immunity (ETI) network > TNL-mediated effector-triggered immunity > regulatory protein (ADR) (1):
LOC109712464
